Organism: Pseudidiomarina indica. Proteins placed by automatic annotation (unreviewed entries).

Sub-pathway: 5-aminolevulinate from L-glutamyl-tRNA(Glu)
Step 1 of 2: glutamyl-tRNA reductase (EC 1.2.1.70). Genes: hemA (SAMN02927930_01075, A0A1G6C5I5)
  (S)-4-amino-5-oxopentanoate + tRNA(Glu) + NADP(+) = L-glutamyl-tRNA(Glu) + NADPH + H(+) [RHEA:12344]
Step 2 of 2: glutamate-1-semialdehyde 2,1-aminomutase (EC 5.4.3.8). Genes: hemL (SAMN02927930_01692, A0A1G6DH36)
  (S)-4-amino-5-oxopentanoate = 5-aminolevulinate [RHEA:14265]

Sub-pathway: coproporphyrinogen-III from 5-aminolevulinate
Step 1 of 4: porphobilinogen synthase (EC 4.2.1.24). Genes: SAMN02927930_01618 (A0A1G6DB93)
  2 5-aminolevulinate = porphobilinogen + 2 H2O + H(+) [RHEA:24064]
Step 2 of 4: hydroxymethylbilane synthase (EC 2.5.1.61). Genes: hemC (SAMN02927930_01485, A0A1G6D1Y9)
  4 porphobilinogen + H2O = hydroxymethylbilane + 4 NH4(+) [RHEA:13185]
Step 3 of 4: uroporphyrinogen-III synthase (EC 4.2.1.75). Genes: SAMN02927930_01484 (A0A1G6D1Y3)
  hydroxymethylbilane = uroporphyrinogen III + H2O [RHEA:18965]
Step 4 of 4: uroporphyrinogen decarboxylase (EC 4.1.1.37). Genes: hemE (SAMN02927930_01901, A0A1G6DV13)
  uroporphyrinogen III + 4 H(+) = coproporphyrinogen III + 4 CO2 [RHEA:19865]

Sub-pathway: protoporphyrinogen-IX from coproporphyrinogen-III (AdoMet route)
Step 1 of 1: coproporphyrinogen dehydrogenase (EC 1.3.98.3). Genes: SAMN02927930_01510 (A0A1G6D3B2)
  coproporphyrinogen III + 2 S-adenosyl-L-methionine = protoporphyrinogen IX + 2 5'-deoxyadenosine + 2 L-methionine + 2 CO2 [RHEA:15425]

Sub-pathway: protoporphyrinogen-IX from coproporphyrinogen-III (O2 route)
Step 1 of 1: coproporphyrinogen oxidase (EC 1.3.3.3). Genes: hemF (SAMN02927930_00930, A0A1G6BU83)
  coproporphyrinogen III + O2 + 2 H(+) = protoporphyrinogen IX + 2 CO2 + 2 H2O [RHEA:18257]

Sub-pathway: protoporphyrin-IX from protoporphyrinogen-IX
Step 1 of 1. Genes: SAMN02927930_01694 (A0A1G6DH76)
  protoporphyrinogen IX + 3 A = protoporphyrin IX + 3 AH2 [RHEA:62000]

Pathway: protoporphyrin-IX biosynthesis (porphyrin-containing compound metabolism) in Pseudidiomarina indica.
